L-leucine biosynthesis in Chiayiivirga flava

Class: Amino-acid biosynthesis. Proteins placed by automatic annotation (unreviewed entries).

Sub-pathway: L-leucine from 3-methyl-2-oxobutanoate
Step 1 of 4: 2-isopropylmalate synthase (EC 2.3.3.13). Genes: leuA (HNQ52_002844, A0A7W8D9Y2)
  3-methyl-2-oxobutanoate + acetyl-CoA + H2O = (2S)-2-isopropylmalate + CoA + H(+) [RHEA:21524]
Step 2 of 4: 3-isopropylmalate dehydratase (EC 4.2.1.33). Genes: leuD (HNQ52_002847, A0A7W8D7E2), leuC (HNQ52_002846, A0A7W8DAR0)
  (2R,3S)-3-isopropylmalate = (2S)-2-isopropylmalate [RHEA:32287]
Step 3 of 4: 3-isopropylmalate dehydrogenase (EC 1.1.1.85). Genes: leuB (HNQ52_002848, A0A7W8G322)
  (2R,3S)-3-isopropylmalate + NAD(+) = 4-methyl-2-oxopentanoate + CO2 + NADH [RHEA:32271]
Step 4 of 4: branched-chain-amino-acid transaminase (EC 2.6.1.42). Genes: ilvE (HNQ52_002845, A0A7W8D9J5)
  L-isoleucine + 2-oxoglutarate = (S)-3-methyl-2-oxopentanoate + L-glutamate [RHEA:24801]
  L-leucine + 2-oxoglutarate = 4-methyl-2-oxopentanoate + L-glutamate [RHEA:18321]
  L-valine + 2-oxoglutarate = 3-methyl-2-oxobutanoate + L-glutamate [RHEA:24813]
Step 4 of 4: branched-chain-amino-acid transaminase (EC 2.6.1.42). Genes: ilvE (HNQ52_002504, A0A7W8D6R6)
  L-isoleucine + 2-oxoglutarate = (S)-3-methyl-2-oxopentanoate + L-glutamate [RHEA:24801]
  L-valine + 2-oxoglutarate = 3-methyl-2-oxobutanoate + L-glutamate [RHEA:24813]
  L-leucine + 2-oxoglutarate = 4-methyl-2-oxopentanoate + L-glutamate [RHEA:18321]
